MapMan bin: RNA processing > RNA 3'-end processing > mRNA polyadenylation > Cleavage and Polyadenylation Specificity Factor (CPSF) complex > component CPSF100/Ydh1
Species: Allium sativum
Database: MapMan bin assignment (PLAZA 5.0)
Identifier: 16.3.1.2.2
Parent bin: RNA processing > RNA 3'-end processing > mRNA polyadenylation > Cleavage and Polyadenylation Specificity Factor (CPSF) complex

Genes assigned to this bin (1):
- Asa2G01941
